Pathway: Lipopolysaccharide biosynthesis - Pseudorhizobium flavum
KEGG pathway rfv00540
Organism: Pseudorhizobium flavum (Prokaryotes > Bacteria > Alphaproteobacteria > Pseudorhizobium)
The steps and any description are KEGG's general ones. This genome's genes are matched to them by orthology.
Only part of this genome's gene assignments is listed here.
Class: Metabolism > Glycan biosynthesis and metabolism

Lipopolysaccharide (LPS) is the major component of the outer membrane of Gram-negative bacteria consisting of three domains: a hydrophobic anchor called lipid A, a non-repeating core oligosaccharide (OS) and a repetitive glycan polymer called O-antigen or O-polysaccharide (O-PS). The enzymes for the biosynthesis of lipid A are well conserved among Gram-negative bacterial species. The core OS connecting lipid A with O-antigen is divided into inner and outer parts. Five core types, K-12 and R1-R4, are identified in Escherichia coli, with the common inner part composed of Kdo (ketodeoxyoctulosonic acid) and Hep (heptose) residues and the outer part made of various sugar residues. O-antigen is the most variable part used for serotyping of pathogenic Escherichia coli, where about 170 types are known. All three domains are involved in toxicity, pathogenicity, antimicrobial resistance and other activities.

## KDO2-lipid A biosynthesis, Raetz pathway, LpxL-LpxM type (module M00060, partly present)
Step 1: UDP-N-acetyl-alpha-D-glucosamine => UDP-3-O-(3-hydroxytetradecanoyl)-N-acetylglucosamine. (3R)-3-Hydroxytetradecanoyl-[acyl-carrier protein] + UDP-N-acetyl-alpha-D-glucosamine <=> Acyl-carrier protein + UDP-3-O-(3-hydroxytetradecanoyl)-N-acetylglucosamine (R04567, EC 2.3.1.129). Catalysed by UDP-N-acetylglucosamine acyltransferase: RFYW14_01666.
Step 2: UDP-3-O-(3-hydroxytetradecanoyl)-N-acetylglucosamine => UDP-3-O-(3-hydroxytetradecanoyl)-D-glucosamine. UDP-3-O-(3-hydroxytetradecanoyl)-N-acetylglucosamine + H2O <=> UDP-3-O-(3-hydroxytetradecanoyl)-D-glucosamine + Acetate (R04587, EC 3.5.1.108). Catalysed by UDP-3-O-[3-hydroxymyristoyl] N-acetylglucosamine deacetylase: RFYW14_02219.
Step 3: UDP-3-O-(3-hydroxytetradecanoyl)-D-glucosamine => UDP-2,3-bis(3-hydroxytetradecanoyl)glucosamine. UDP-3-O-(3-hydroxytetradecanoyl)-D-glucosamine + (3R)-3-Hydroxytetradecanoyl-[acyl-carrier protein] <=> UDP-2,3-bis(3-hydroxytetradecanoyl)glucosamine + Acyl-carrier protein (R04550, EC 2.3.1.191). Catalysed by UDP-3-O-[3-hydroxymyristoyl] glucosamine N-acyltransferase: RFYW14_01664.
Step 4: UDP-2,3-bis(3-hydroxytetradecanoyl)glucosamine => Lipid X. UDP-2,3-bis(3-hydroxytetradecanoyl)glucosamine + H2O <=> UMP + Lipid X (R04549, EC 3.6.1.54). Catalysed by UDP-2,3-diacylglucosamine hydrolase: RFYW14_01667.
Step 5: UDP-2,3-bis(3-hydroxytetradecanoyl)glucosamine + Lipid X => Lipid A disaccharide. UDP-2,3-bis(3-hydroxytetradecanoyl)glucosamine + Lipid X <=> UDP + Lipid A disaccharide (R04606, EC 2.4.1.182). Catalysed by lipid-A-disaccharide synthase: RFYW14_01668.
Step 6: Lipid A disaccharide => 2,3,2'3'-Tetrakis(3-hydroxytetradecanoyl)-D-glucosaminyl-1,6-beta-D-glucosamine 1,4'-bisphosphate. ATP + Lipid A disaccharide <=> ADP + 2,3,2'3'-Tetrakis(3-hydroxytetradecanoyl)-D-glucosaminyl-1,6-beta-D-glucosamine 1,4'-bisphosphate (R04657, EC 2.7.1.130). Catalysed by tetraacyldisaccharide 4'-kinase: RFYW14_00729.
Step 7: 2,3,2'3'-Tetrakis(3-hydroxytetradecanoyl)-D-glucosaminyl-1,6-beta-D-glucosamine 1,4'-bisphosphate => 3-Deoxy-D-manno-octulosonyl-lipid IV(A). 2,3,2'3'-Tetrakis(3-hydroxytetradecanoyl)-D-glucosaminyl-1,6-beta-D-glucosamine 1,4'-bisphosphate + CMP-3-deoxy-D-manno-octulosonate <=> 3-Deoxy-D-manno-octulosonyl-lipid IV(A) + CMP (R04658, EC 2.4.99.12). Catalysed by 3-deoxy-D-manno-octulosonic-acid transferase: RFYW14_00727.
Step 8: 3-Deoxy-D-manno-octulosonyl-lipid IV(A) => KDO2-lipid IVA. 3-Deoxy-D-manno-octulosonyl-lipid IV(A) + CMP-3-deoxy-D-manno-octulosonate <=> KDO2-lipid IVA + CMP (R05074, EC 2.4.99.13). Catalysed by 3-deoxy-D-manno-octulosonic-acid transferase: RFYW14_00727.
Step 9: KDO2-lipid IVA => Lauroyl-KDO2-lipid IV(A). Dodecanoyl-[acyl-carrier protein] + KDO2-lipid IVA <=> Lauroyl-KDO2-lipid IV(A) + Acyl-carrier protein (R05146, EC 2.3.1.241). Catalysed by Kdo2-lipid IVA lauroyltransferase/acyltransferase: RFYW14_02055.
Step 10: Lauroyl-KDO2-lipid IV(A) => KDO2-lipid A. Reaction R05075.

## Further reactions
1-Dephospho-KDO2-lipid A => 1-PEtN-KDO2-lipid A. Phosphatidylethanolamine + 1-Dephospho-KDO2-lipid A <=> Diacylglycerol + 1-PEtN-KDO2-lipid A (R12202, EC 2.7.8.43). Catalysed by lipid A ethanolaminephosphotransferase: RFYW14_01898.
KDO2-lipid A => KDO2-lipid A 1-(2-aminoethyl diphosphate). Phosphatidylethanolamine + KDO2-lipid A <=> Diacylglycerol + KDO2-lipid A 1-(2-aminoethyl diphosphate) (R11555, EC 2.7.8.43). Catalysed by lipid A ethanolaminephosphotransferase: RFYW14_01898.
KDO2-lipid A 1-(2-aminoethyl diphosphate) => KDO2-lipid A 1,4'-bis(2-aminoethyl diphosphate). Phosphatidylethanolamine + KDO2-lipid A 1-(2-aminoethyl diphosphate) <=> Diacylglycerol + KDO2-lipid A 1,4'-bis(2-aminoethyl diphosphate) (R11557, EC 2.7.8.43). Catalysed by lipid A ethanolaminephosphotransferase: RFYW14_01898.
Octadecanoyl-[acyl-carrier protein] + H. pylori KDO2-lipid IVA <=> Stearoyl-KDO2-lipid IVA + Acyl-carrier protein (R12193, EC 2.3.1.-). Catalysed by Kdo2-lipid IVA lauroyltransferase/acyltransferase: RFYW14_02055.
3-Deoxy-D-manno-octulosonyl-lipid IV(A) + CMP-3-deoxy-D-manno-octulosonate <=> Di[3-deoxy-D-manno-octulosonyl]-lipid IV(A) + CMP (R06285, EC 2.4.99.13). Catalysed by 3-deoxy-D-manno-octulosonic-acid transferase: RFYW14_00727.

## Other genes on the map
RFYW14_00589: O-antigen ligase domain-containing protein [K02847; EC 2.4.99.26]
